CTP biosynthesis via salvage pathway in Lachnobacterium bovis DSM 14045

Class: Pyrimidine metabolism. Proteins placed by automatic annotation (unreviewed entries).

Sub-pathway: CTP from cytidine
Step 1 of 3: uridine/cytidine kinase (EC 2.7.1.48). Genes: udk (SAMN02910414_00110, A0A1H3F2E8)
  uridine + ATP = UMP + ADP + H(+) [RHEA:16825]
  cytidine + ATP = CMP + ADP + H(+) [RHEA:24674]
